FAD biosynthesis in Acidithiobacillus marinus

Class: Cofactor biosynthesis. Proteins placed by automatic annotation (unreviewed entries).

Sub-pathway: FAD from FMN
Step 1 of 1: FAD synthase (EC 2.7.7.2); riboflavin kinase (EC 2.7.1.26). Genes: B1757_09610 (A0A2I1DKQ7)
  FMN + ATP + H(+) = FAD + diphosphate [RHEA:17237]
  riboflavin + ATP = FMN + ADP + H(+) [RHEA:14357]
